A KEGG organism pathway
Organism: Magallana angulata (Portugese oyster) (Eukaryotes > Animals > other Protostomes > Mollusks)
Projected from a reference pathway through KEGG orthologs, so not all of it need apply to this organism.

Reactions
  Phosphatidylcholine => Linoleate. Phosphatidylcholine + H2O <=> 1-Acyl-sn-glycero-3-phosphocholine + Linoleate (R07064, EC 3.1.1.4). Catalysed by secretory phospholipase A2: 128166698, 128187216, 128187217; cytosolic phospholipase A2: 128180616, 128192942; calcium-independent phospholipase A2: 128166356; HRAS-like suppressor 3: 128191459, 128191786, 128191788, 128155712, 128155791.
  Linoleate => 9(10)-EpOME. Linoleate + Oxygen + NADPH + H+ <=> 9(10)-EpOME + NADP+ + H2O (R07055, EC 1.14.14.1). Catalysed by cytochrome P450 family 2 subfamily C: 128179353; cytochrome P450 family 2 subfamily J: 128176608, 128181027, 128155298, 128188649; cytochrome P450 family 3 subfamily A: 128163032, 128164766, 128192209, 128192210, 128165030, 128167428, 128183523, 128171763, 128171764, 128186881, 128173243; cytochrome P450 family 2 subfamily C8: 128177588.
  Linoleate => 12(13)-EpOME. Linoleate + Oxygen + NADPH + H+ <=> 12(13)-EpOME + NADP+ + H2O (R07056, EC 1.14.14.1). Catalysed by cytochrome P450 family 2 subfamily C: 128179353; cytochrome P450 family 2 subfamily J: 128176608, 128181027, 128155298, 128188649; cytochrome P450 family 3 subfamily A: 128163032, 128164766, 128192209, 128192210, 128165030, 128167428, 128183523, 128171763, 128171764, 128186881, 128173243; cytochrome P450 family 2 subfamily C8: 128177588.

The pathway described above: Linoleic acid metabolism - Magallana angulata (Portugese oyster)
KEGG pathway canu00591
Class: Metabolism > Lipid metabolism
